Organism: Cenchrus purpureus
Source: MapMan bin assignment (PLAZA 5.0)

Genes assigned to this bin (2):
- GWHGAORA023894
- GWHGAORA059324

MapMan bin: External stimuli response > pathogen > effector-triggered immunity (ETI) network > co-regulatory protein (RAR1)
Identifier: 26.9.2.5
Parent bin: External stimuli response > pathogen > effector-triggered immunity (ETI) network
